Spermidine biosynthesis in Ahniella affigens

Class: Amine and polyamine biosynthesis. Proteins placed by automatic annotation (unreviewed entries).

Sub-pathway: spermidine from putrescine
Step 1 of 1: spermidine synthase (EC 2.5.1.16). Genes: speE (C7S18_03555, A0A2P1PN95)
  S-adenosyl 3-(methylsulfanyl)propylamine + putrescine = S-methyl-5'-thioadenosine + spermidine + H(+) [RHEA:12721]
